# Riboflavin metabolism - Microbacterium foliorum
KEGG pathway mfol00740
Organism: Microbacterium foliorum (Prokaryotes > Bacteria > Actinomycetota > Microbacterium)
Genes are placed on KEGG's reference pathway by orthology. The organism may not use every step.
Class: Metabolism > Metabolism of cofactors and vitamins

## Riboflavin biosynthesis, plants and bacteria, GTP => riboflavin/FMN/FAD (module M00125, complete in this genome)
1. GTP => 2,5-Diamino-6-(5-phospho-D-ribosylamino)pyrimidin-4(3H)-one. GTP + 4 H2O <=> Formate + 2,5-Diamino-6-(5-phospho-D-ribosylamino)pyrimidin-4(3H)-one + 2 Orthophosphate (R00425, EC 3.5.4.25). Catalysed by GTP cyclohydrolase II: DXT68_16250; 3,4-dihydroxy 2-butanone 4-phosphate synthase / GTP cyclohydrolase II: ribA (DXT68_05170).
2. 2,5-Diamino-6-(5-phospho-D-ribosylamino)pyrimidin-4(3H)-one => 5-Amino-6-(5'-phosphoribosylamino)uracil. 2,5-Diamino-6-(5-phospho-D-ribosylamino)pyrimidin-4(3H)-one + H2O <=> 5-Amino-6-(5'-phosphoribosylamino)uracil + Ammonia (R03459, EC 3.5.4.26). Catalysed by diaminohydroxyphosphoribosylaminopyrimidine deaminase / 5-amino-6-(5-phosphoribosylamino)uracil reductase: ribD (DXT68_05180).
3. 5-Amino-6-(5'-phosphoribosylamino)uracil => 5-Amino-6-(5'-phospho-D-ribitylamino)uracil. 5-Amino-6-(5'-phospho-D-ribitylamino)uracil + NADP+ <=> 5-Amino-6-(5'-phosphoribosylamino)uracil + NADPH + H+ (R03458, EC 1.1.1.193). Catalysed by diaminohydroxyphosphoribosylaminopyrimidine deaminase / 5-amino-6-(5-phosphoribosylamino)uracil reductase: ribD.
4. 5-Amino-6-(5'-phospho-D-ribitylamino)uracil => 5-Amino-6-(1-D-ribitylamino)uracil. 5-Amino-6-(5'-phospho-D-ribitylamino)uracil + H2O <=> 5-Amino-6-(1-D-ribitylamino)uracil + Orthophosphate (R07280, EC 3.1.3.104). Catalysed by 5-amino-6-(5-phospho-D-ribitylamino)uracil phosphatase: DXT68_03085.
5. New starting compound: D-Ribulose 5-phosphate => L-3,4-Dihydroxybutan-2-one 4-phosphate. D-Ribulose 5-phosphate <=> L-3,4-Dihydroxybutan-2-one 4-phosphate + Formate (R07281, EC 4.1.99.12). Catalysed by 3,4-dihydroxy 2-butanone 4-phosphate synthase / GTP cyclohydrolase II: ribA.
6. 5-Amino-6-(1-D-ribitylamino)uracil + L-3,4-Dihydroxybutan-2-one 4-phosphate => 6,7-Dimethyl-8-(D-ribityl)lumazine. 5-Amino-6-(1-D-ribitylamino)uracil + L-3,4-Dihydroxybutan-2-one 4-phosphate <=> 6,7-Dimethyl-8-(D-ribityl)lumazine + 2 H2O + Orthophosphate (R04457, EC 2.5.1.78). Catalysed by 6,7-dimethyl-8-ribityllumazine synthase: DXT68_05165.
7. 6,7-Dimethyl-8-(D-ribityl)lumazine => Riboflavin. 2 6,7-Dimethyl-8-(D-ribityl)lumazine <=> Riboflavin + 5-Amino-6-(1-D-ribitylamino)uracil (R00066, EC 2.5.1.9). Catalysed by riboflavin synthase: DXT68_05175.
8. Riboflavin => FMN. ATP + Riboflavin <=> ADP + FMN (R00549, EC 2.7.1.26). Catalysed by riboflavin kinase / FMN adenylyltransferase: DXT68_06825.
9. FMN => FAD. ATP + FMN <=> Diphosphate + FAD (R00161, EC 2.7.7.2). Catalysed by riboflavin kinase / FMN adenylyltransferase: DXT68_06825.

## Further reactions
- FMN => Reduced FMN. Reduced FMN + NADP+ <=> FMN + NADPH + H+ (R05706, EC 1.5.1.38). Catalysed by FMN reductase: msuE (DXT68_11790), DXT68_06940.
- Dimethylallyl diphosphate => Dimethylallyl phosphate. Dimethylallyl diphosphate + H2O <=> Dimethylallyl phosphate + Orthophosphate (R12896, EC 3.6.1.-). Catalysed by ADP-ribose diphosphatase: DXT68_10155.
- Prenol => Dimethylallyl phosphate. Prenol + ATP <=> Dimethylallyl phosphate + ADP (R12897, EC 2.7.1.-). Catalysed by hydroxyethylthiazole kinase: DXT68_11010.

## Modules complete in this genome
- Riboflavin biosynthesis, plants and bacteria, GTP => riboflavin/FMN/FAD (M00125)
